Organism: Nitrospirillum viridazoti CBAmc. Proteins placed by automatic annotation (unreviewed entries).

Sub-pathway: sn-glycerol 3-phosphate from glycerol
Step 1 of 1: glycerol kinase (EC 2.7.1.30). Genes: glpK (Y958_01670, A0A248JMC6)
  glycerol + ATP = sn-glycerol 3-phosphate + ADP + H(+) [RHEA:21644]

Pathway: glycerol degradation via glycerol kinase pathway (polyol metabolism) in Nitrospirillum viridazoti CBAmc.
